Organism: Homo sapiens

Components:
KCNA4 (Potassium voltage-gated channel subfamily A member 4, UniProt P22459)
FGF13 (Fibroblast growth factor 13, UniProt Q92913)
ZFP64 (Zinc finger protein 64, UniProt Q9NTW7)

hu.MAP: huMAP3_14426.1
Evidence: machine learning method evidence used in automatic assertion (ECO:0008004)

Complex: Predicted complex FGF13-KCNA4-ZFP64
Complex Portal accession: CPX-19346